Organism: Gymnopus androsaceus JB14. Proteins placed by automatic annotation (unreviewed entries).

Sub-pathway: 3,4-dihydroxybenzoate from 3-dehydroquinate
Step 1 of 2: 3-dehydroquinate dehydratase (EC 4.2.1.10). Genes: BT96DRAFT_923429 (A0A6A4HBB4)
  3-dehydroquinate = 3-dehydroshikimate + H2O [RHEA:21096]

Pathway: 3,4-dihydroxybenzoate biosynthesis (aromatic compound metabolism) in Gymnopus androsaceus JB14.
